Chromatin organisation > post-translational histone modification > histone acetylation > NuA4 histone acetyltransferase complex > TINTIN module > component EAF7
Cucumis sativus L., MapMan bin assignment (PLAZA 5.0)

Identifier: 12.3.1.1.3.1
Parent bin: Chromatin organisation > post-translational histone modification > histone acetylation > NuA4 histone acetyltransferase complex > TINTIN module

Genes assigned to this bin (1):
- CsaV3_5G033260
